Protein export - Bacillus mobilis
KEGG pathway bmob03060
Organism: Bacillus mobilis (Prokaryotes > Bacteria > Bacilli > Bacillus)
The steps and any description are KEGG's general ones. This genome's genes are matched to them by orthology.
Class: Genetic Information Processing > Folding, sorting and degradation

[Genes]
MLA2C4_00775: preprotein translocase subunit SecY [K03076]
MLA2C4_14515: preprotein translocase subunit SecY [K03076]
MLA2C4_00595: preprotein translocase subunit SecE [K03073]
MLA2C4_26545: preprotein translocase subunit SecG [K03075]
MLA2C4_23000: protein translocase subunit SecDF [K12257]
yajC (MLA2C4_23025): preprotein translocase subunit YajC [K03210]
MLA2C4_26140: membrane protein insertase YidC [K03217]
MLA2C4_28470: protein translocase component YidC [K03217]
secA2 (MLA2C4_04780): accessory Sec system translocase SecA2 [K03070; EC 7.4.2.8]
MLA2C4_26840: preprotein translocase subunit SecA [K03070; EC 7.4.2.8]
MLA2C4_20095: signal recognition particle protein [K03106; EC 3.6.5.4]
ffs (MLA2C4_00120): signal recognition particle sRNA large type [K01983]
MLA2C4_20105: signal recognition particle-docking protein FtsY [K03110]
MLA2C4_01890: ArsA family ATPase [K01551; EC 7.3.2.7, 7.3.-.-]
tatA (MLA2C4_11225): twin-arginine translocase TatA/TatE family subunit [K03116]
tatC (MLA2C4_11230): twin-arginine translocase subunit TatC [K03118]
lepB (MLA2C4_02475): signal peptidase I [K03100; EC 3.4.21.89]
lepB (MLA2C4_05985): signal peptidase I [K03100; EC 3.4.21.89]
lepB (MLA2C4_16140): signal peptidase I [K03100; EC 3.4.21.89]
lepB (MLA2C4_16195): signal peptidase I [K03100; EC 3.4.21.89]
lepB (MLA2C4_20065): signal peptidase I [K03100; EC 3.4.21.89]
MLA2C4_20350: lipoprotein signal peptidase [K03101; EC 3.4.23.36]
MLA2C4_06800: signal peptidase I [K13280; EC 3.4.21.89]
